Subunit: BAK1
Organism: Homo sapiens

Predicted complexes listed under this subunit:
MCL1, BAK1, BBC3 [hu.MAP, hu.MAP2]
MCL1, BAK1, BBC3 [hu.MAP, hu.MAP2]
MCL1, PMAIP1, BAK1, BBC3 [hu.MAP2]
MCL1, PMAIP1, BAK1, BBC3 [hu.MAP2]
BAK1, ECSIT, ABCB10 [Havugimana2012]